Organism: Echinochloa crus-galli

Inferred computationally, by protein orthology, from the curated rice pathway; names of forms and residue numbers follow that pathway's proteins.

Steps:

Reaction 1: Arginine decarboxylase
Inputs: L-Arg
Outputs: CO2 + AGM
Compartment: cytosol
Catalysed by: arginine decarboxylase, arginine decarboxylase activity (EC 4.1.1.19)
Where:
  L-Arg = L-argininium(1+)
  AGM = agmatinium(2+)
  arginine decarboxylase = any of Homologues of pyridoxal-dependent decarboxylase protein (LOC_OS06G04070.1), Homologues of pyridoxal-dependent decarboxylase protein (LOC_OS04G01690.1)
  Homologues of pyridoxal-dependent decarboxylase protein (LOC_OS06G04070.1) = any of scaffold10.73, scaffold11.558, scaffold175.107
  Homologues of pyridoxal-dependent decarboxylase protein (LOC_OS04G01690.1) = any of scaffold108.364, scaffold162.53, scaffold17.128
Leads on, in another pathway, to: Agmatine deiminase

Participating genes (6): scaffold10.73, scaffold108.364, scaffold11.558, scaffold162.53, scaffold17.128, scaffold175.107

Name of the pathway: Putrescine biosynthesis I
Plant Reactome R-ECG-1119447; GO: obsolete putrescine biosynthetic process from arginine (GO:0033388)

Part of: Amine and polyamine biosynthesis